MapMan bin: Protein biosynthesis > translation initiation > Pre-Initiation Complex (PIC) module > eIF3 mRNA-to-PIC binding complex > component eIF3k
Species: Ananas comosus
Database: MapMan bin assignment (PLAZA 5.0)
Identifier: 17.4.1.3.11
Parent bin: Protein biosynthesis > translation initiation > Pre-Initiation Complex (PIC) module > eIF3 mRNA-to-PIC binding complex

Genes assigned to this bin (1):
- Aco003992
